Pathway: Fatty acid biosynthesis - Vibrio fluvialis
KEGG pathway vfl00061
Organism: Vibrio fluvialis (Prokaryotes > Bacteria > other Gammaproteobacteria > Vibrio)
The steps and any description are KEGG's general ones. This genome's genes are matched to them by orthology.
Only part of this genome's gene assignments is listed here.
Class: Metabolism > Lipid metabolism

Fatty acid biosynthesis, elongation (module M00083, complete in this genome)
1. Acetyl-[acyl-carrier protein] + Malonyl-[acyl-carrier protein] => Acetoacetyl-[acp]. Acetyl-[acyl-carrier protein] + Malonyl-[acyl-carrier protein] <=> Acetoacetyl-[acp] + CO2 + Acyl-carrier protein (R04355, EC 2.3.1.179, 2.3.1.41). Catalysed by 3-oxoacyl-[acyl-carrier-protein] synthase I: AL536_09930, AL536_11645; 3-oxoacyl-[acyl-carrier-protein] synthase II: AL536_10490, AL536_11630.
2. Acetoacetyl-[acp] <=> (3R)-3-Hydroxybutanoyl-[acyl-carrier protein]. (3R)-3-Hydroxybutanoyl-[acyl-carrier protein] + NADP+ <=> Acetoacetyl-[acp] + NADPH + H+ (R04533, EC 1.1.1.100). Catalysed by 3-oxoacyl-[acyl-carrier protein] reductase: AL536_05180, fabG (AL536_05190), AL536_10480, AL536_11635.
3. (3R)-3-Hydroxybutanoyl-[acyl-carrier protein] <=> But-2-enoyl-[acyl-carrier protein]. (3R)-3-Hydroxybutanoyl-[acyl-carrier protein] <=> But-2-enoyl-[acyl-carrier protein] + H2O (R04428, EC 4.2.1.59). Catalysed by 3-hydroxyacyl-[acyl-carrier protein] dehydratase / trans-2-decenoyl-[acyl-carrier protein] isomerase: AL536_13630; 3-hydroxyacyl-[acyl-carrier-protein] dehydratase: fabZ (AL536_09185).
4. But-2-enoyl-[acyl-carrier protein] <=> Butyryl-[acp]. Butyryl-[acp] + NAD+ <=> But-2-enoyl-[acyl-carrier protein] + NADH + H+ (R04429, EC 1.3.1.9). Catalysed by enoyl-[acyl-carrier protein] reductase / trans-2-enoyl-CoA reductase (NAD+): AL536_01930, AL536_15045.
5. Butyryl-[acp] + Malonyl-[acyl-carrier protein] => 3-Oxohexanoyl-[acp]. Butyryl-[acp] + Malonyl-[acyl-carrier protein] <=> 3-Oxohexanoyl-[acp] + CO2 + Acyl-carrier protein (R04952, EC 2.3.1.179, 2.3.1.41). Catalysed by 3-oxoacyl-[acyl-carrier-protein] synthase I: AL536_09930, AL536_11645; 3-oxoacyl-[acyl-carrier-protein] synthase II: AL536_10490, AL536_11630.
6. 3-Oxohexanoyl-[acp] <=> (3R)-3-Hydroxyhexanoyl-[acyl-carrier protein]. (3R)-3-Hydroxyhexanoyl-[acyl-carrier protein] + NADP+ <=> 3-Oxohexanoyl-[acp] + NADPH + H+ (R04953, EC 1.1.1.100). Catalysed by 3-oxoacyl-[acyl-carrier protein] reductase: AL536_05180, fabG, AL536_10480, AL536_11635.
7. (3R)-3-Hydroxyhexanoyl-[acyl-carrier protein] <=> trans-Hex-2-enoyl-[acp]. (3R)-3-Hydroxyhexanoyl-[acyl-carrier protein] <=> trans-Hex-2-enoyl-[acp] + H2O (R04954, EC 4.2.1.59). Catalysed by 3-hydroxyacyl-[acyl-carrier protein] dehydratase / trans-2-decenoyl-[acyl-carrier protein] isomerase: AL536_13630; 3-hydroxyacyl-[acyl-carrier-protein] dehydratase: fabZ.
8. trans-Hex-2-enoyl-[acp] <=> Hexanoyl-[acp]. Hexanoyl-[acp] + NAD+ <=> trans-Hex-2-enoyl-[acp] + NADH + H+ (R04955, EC 1.3.1.9). Catalysed by enoyl-[acyl-carrier protein] reductase / trans-2-enoyl-CoA reductase (NAD+): AL536_01930, AL536_15045.
9. Hexanoyl-[acp] + Malonyl-[acyl-carrier protein] => 3-Oxooctanoyl-[acp]. Hexanoyl-[acp] + Malonyl-[acyl-carrier protein] <=> 3-Oxooctanoyl-[acp] + CO2 + Acyl-carrier protein (R04957, EC 2.3.1.179, 2.3.1.41). Catalysed by 3-oxoacyl-[acyl-carrier-protein] synthase I: AL536_09930, AL536_11645; 3-oxoacyl-[acyl-carrier-protein] synthase II: AL536_10490, AL536_11630.
10. 3-Oxooctanoyl-[acp] <=> (3R)-3-Hydroxyoctanoyl-[acyl-carrier protein]. (3R)-3-Hydroxyoctanoyl-[acyl-carrier protein] + NADP+ <=> 3-Oxooctanoyl-[acp] + NADPH + H+ (R04536, EC 1.1.1.100). Catalysed by 3-oxoacyl-[acyl-carrier protein] reductase: AL536_05180, fabG, AL536_10480, AL536_11635.
11. (3R)-3-Hydroxyoctanoyl-[acyl-carrier protein] <=> trans-Oct-2-enoyl-[acp]. (3R)-3-Hydroxyoctanoyl-[acyl-carrier protein] <=> trans-Oct-2-enoyl-[acp] + H2O (R04537, EC 4.2.1.59). Catalysed by 3-hydroxyacyl-[acyl-carrier protein] dehydratase / trans-2-decenoyl-[acyl-carrier protein] isomerase: AL536_13630; 3-hydroxyacyl-[acyl-carrier-protein] dehydratase: fabZ.
12. trans-Oct-2-enoyl-[acp] <=> Octanoyl-[acp]. Octanoyl-[acp] + NAD+ <=> trans-Oct-2-enoyl-[acp] + NADH + H+ (R04958, EC 1.3.1.9). Catalysed by enoyl-[acyl-carrier protein] reductase / trans-2-enoyl-CoA reductase (NAD+): AL536_01930, AL536_15045.
13. Octanoyl-[acp] + Malonyl-[acyl-carrier protein] => 3-Oxodecanoyl-[acp]. Octanoyl-[acp] + Malonyl-[acyl-carrier protein] <=> 3-Oxodecanoyl-[acp] + CO2 + Acyl-carrier protein (R04960, EC 2.3.1.179, 2.3.1.41). Catalysed by 3-oxoacyl-[acyl-carrier-protein] synthase I: AL536_09930, AL536_11645; 3-oxoacyl-[acyl-carrier-protein] synthase II: AL536_10490, AL536_11630.
14. 3-Oxodecanoyl-[acp] <=> (3R)-3-Hydroxydecanoyl-[acyl-carrier protein]. (3R)-3-Hydroxydecanoyl-[acyl-carrier protein] + NADP+ <=> 3-Oxodecanoyl-[acp] + NADPH (R04534, EC 1.1.1.100). Catalysed by 3-oxoacyl-[acyl-carrier protein] reductase: AL536_05180, fabG, AL536_10480, AL536_11635.
15. (3R)-3-Hydroxydecanoyl-[acyl-carrier protein] <=> trans-Dec-2-enoyl-[acp]. (3R)-3-Hydroxydecanoyl-[acyl-carrier protein] <=> trans-Dec-2-enoyl-[acp] + H2O (R04535, EC 4.2.1.59). Catalysed by 3-hydroxyacyl-[acyl-carrier protein] dehydratase / trans-2-decenoyl-[acyl-carrier protein] isomerase: AL536_13630; 3-hydroxyacyl-[acyl-carrier-protein] dehydratase: fabZ.
16. trans-Dec-2-enoyl-[acp] <=> Decanoyl-[acp]. Decanoyl-[acp] + NAD+ <=> trans-Dec-2-enoyl-[acp] + NADH + H+ (R04961, EC 1.3.1.9). Catalysed by enoyl-[acyl-carrier protein] reductase / trans-2-enoyl-CoA reductase (NAD+): AL536_01930, AL536_15045.
17. Decanoyl-[acp] + Malonyl-[acyl-carrier protein] => 3-Oxododecanoyl-[acp]. Decanoyl-[acp] + Malonyl-[acyl-carrier protein] <=> 3-Oxododecanoyl-[acp] + CO2 + Acyl-carrier protein (R04963, EC 2.3.1.179, 2.3.1.41). Catalysed by 3-oxoacyl-[acyl-carrier-protein] synthase I: AL536_09930, AL536_11645; 3-oxoacyl-[acyl-carrier-protein] synthase II: AL536_10490, AL536_11630.
18. 3-Oxododecanoyl-[acp] <=> (3R)-3-Hydroxydodecanoyl-[acyl-carrier protein]. (3R)-3-Hydroxydodecanoyl-[acyl-carrier protein] + NADP+ <=> 3-Oxododecanoyl-[acp] + NADPH + H+ (R04964, EC 1.1.1.100). Catalysed by 3-oxoacyl-[acyl-carrier protein] reductase: AL536_05180, fabG, AL536_10480, AL536_11635.
19. (3R)-3-Hydroxydodecanoyl-[acyl-carrier protein] <=> trans-Dodec-2-enoyl-[acp]. (3R)-3-Hydroxydodecanoyl-[acyl-carrier protein] <=> trans-Dodec-2-enoyl-[acp] + H2O (R04965, EC 4.2.1.59). Catalysed by 3-hydroxyacyl-[acyl-carrier protein] dehydratase / trans-2-decenoyl-[acyl-carrier protein] isomerase: AL536_13630; 3-hydroxyacyl-[acyl-carrier-protein] dehydratase: fabZ.
20. trans-Dodec-2-enoyl-[acp] <=> Dodecanoyl-[acyl-carrier protein]. Dodecanoyl-[acyl-carrier protein] + NAD+ <=> trans-Dodec-2-enoyl-[acp] + NADH + H+ (R04724, EC 1.3.1.9). Catalysed by enoyl-[acyl-carrier protein] reductase / trans-2-enoyl-CoA reductase (NAD+): AL536_01930, AL536_15045.
21. Dodecanoyl-[acyl-carrier protein] + Malonyl-[acyl-carrier protein] => 3-Oxotetradecanoyl-[acp]. Dodecanoyl-[acyl-carrier protein] + Malonyl-[acyl-carrier protein] <=> 3-Oxotetradecanoyl-[acp] + CO2 + Acyl-carrier protein (R04726, EC 2.3.1.179, 2.3.1.41). Catalysed by 3-oxoacyl-[acyl-carrier-protein] synthase I: AL536_09930, AL536_11645; 3-oxoacyl-[acyl-carrier-protein] synthase II: AL536_10490, AL536_11630.
22. 3-Oxotetradecanoyl-[acp] <=> (3R)-3-Hydroxytetradecanoyl-[acyl-carrier protein]. (3R)-3-Hydroxytetradecanoyl-[acyl-carrier protein] + NADP+ <=> 3-Oxotetradecanoyl-[acp] + NADPH + H+ (R04566, EC 1.1.1.100). Catalysed by 3-oxoacyl-[acyl-carrier protein] reductase: AL536_05180, fabG, AL536_10480, AL536_11635.
23. (3R)-3-Hydroxytetradecanoyl-[acyl-carrier protein] <=> trans-Tetradec-2-enoyl-[acp]. (3R)-3-Hydroxytetradecanoyl-[acyl-carrier protein] <=> trans-Tetradec-2-enoyl-[acp] + H2O (R04568, EC 4.2.1.59). Catalysed by 3-hydroxyacyl-[acyl-carrier protein] dehydratase / trans-2-decenoyl-[acyl-carrier protein] isomerase: AL536_13630; 3-hydroxyacyl-[acyl-carrier-protein] dehydratase: fabZ.
24. trans-Tetradec-2-enoyl-[acp] <=> Tetradecanoyl-[acp]. Tetradecanoyl-[acp] + NAD+ <=> trans-Tetradec-2-enoyl-[acp] + NADH + H+ (R04966, EC 1.3.1.9). Catalysed by enoyl-[acyl-carrier protein] reductase / trans-2-enoyl-CoA reductase (NAD+): AL536_01930, AL536_15045.
25. Tetradecanoyl-[acp] + Malonyl-[acyl-carrier protein] => 3-Oxohexadecanoyl-[acp]. Tetradecanoyl-[acp] + Malonyl-[acyl-carrier protein] <=> 3-Oxohexadecanoyl-[acp] + CO2 + Acyl-carrier protein (R04968, EC 2.3.1.179, 2.3.1.41). Catalysed by 3-oxoacyl-[acyl-carrier-protein] synthase I: AL536_09930, AL536_11645; 3-oxoacyl-[acyl-carrier-protein] synthase II: AL536_10490, AL536_11630.
26. 3-Oxohexadecanoyl-[acp] <=> (3R)-3-Hydroxypalmitoyl-[acyl-carrier protein]. (3R)-3-Hydroxypalmitoyl-[acyl-carrier protein] + NADP+ <=> 3-Oxohexadecanoyl-[acp] + NADPH + H+ (R04543, EC 1.1.1.100). Catalysed by 3-oxoacyl-[acyl-carrier protein] reductase: AL536_05180, fabG, AL536_10480, AL536_11635.
27. (3R)-3-Hydroxypalmitoyl-[acyl-carrier protein] <=> trans-Hexadec-2-enoyl-[acp]. (3R)-3-Hydroxypalmitoyl-[acyl-carrier protein] <=> trans-Hexadec-2-enoyl-[acp] + H2O (R04544, EC 4.2.1.59). Catalysed by 3-hydroxyacyl-[acyl-carrier protein] dehydratase / trans-2-decenoyl-[acyl-carrier protein] isomerase: AL536_13630; 3-hydroxyacyl-[acyl-carrier-protein] dehydratase: fabZ.
28. trans-Hexadec-2-enoyl-[acp] <=> Hexadecanoyl-[acp]. Hexadecanoyl-[acp] + NAD+ <=> trans-Hexadec-2-enoyl-[acp] + NADH + H+ (R04969, EC 1.3.1.9). Catalysed by enoyl-[acyl-carrier protein] reductase / trans-2-enoyl-CoA reductase (NAD+): AL536_01930, AL536_15045.

Fatty acid biosynthesis, initiation (module M00082, complete in this genome)
1. Acetyl-CoA <=> Malonyl-CoA. ATP + Acetyl-CoA + HCO3- <=> ADP + Orthophosphate + Malonyl-CoA (R00742, EC 6.4.1.2). Catalysed by acetyl-CoA carboxylase, biotin carboxylase subunit: accC (AL536_19450); acetyl-CoA carboxylase carboxyl transferase subunit alpha: AL536_09210; acetyl-CoA carboxylase carboxyl transferase subunit beta: AL536_05695, AL536_16190; acetyl-CoA carboxylase biotin carboxyl carrier protein: AL536_19445.
2. Malonyl-CoA => Malonyl-[acyl-carrier protein]. Malonyl-CoA + Acyl-carrier protein <=> CoA + Malonyl-[acyl-carrier protein] (R01626, EC 2.3.1.39). Catalysed by [acyl-carrier-protein] S-malonyltransferase: fabD (AL536_10475).
3. From the substrate of step 1: Acetyl-CoA => Acetyl-[acyl-carrier protein]. Reaction R01624.
4. Acetyl-[acyl-carrier protein] + Malonyl-[acyl-carrier protein] => Acetoacetyl-[acp]. Reaction R04355 (AL536_09930, AL536_11645, AL536_10490, AL536_11630), as in step 1 of module M00083.
- Alternative to steps 3-4: Acetyl-CoA + Malonyl-[acyl-carrier protein] => Acetoacetyl-[acp]. Acetyl-CoA + Malonyl-[acyl-carrier protein] <=> Acetoacetyl-[acp] + CoA + CO2 (R10707, EC 2.3.1.180). Catalysed by 3-oxoacyl-[acyl-carrier-protein] synthase III: AL536_02375, AL536_10470.

Further reactions
- Hexadecanoic acid => Palmitoyl-CoA. ATP + Hexadecanoic acid + CoA <=> AMP + Palmitoyl-CoA + Diphosphate (R01280, EC 6.2.1.3). Catalysed by long-chain-fatty-acid---CoA ligase: AL536_01420, AL536_07875, AL536_15730.
- Acyl-[acyl-carrier protein] + Malonyl-[acyl-carrier protein] => 3-Oxoacyl-[acyl-carrier protein]. Acyl-[acyl-carrier protein] + Malonyl-[acyl-carrier protein] <=> 3-Oxoacyl-[acyl-carrier protein] + CO2 + Acyl-carrier protein (R02768, EC 2.3.1.179, 2.3.1.41). Catalysed by 3-oxoacyl-[acyl-carrier-protein] synthase I: AL536_09930, AL536_11645; 3-oxoacyl-[acyl-carrier-protein] synthase II: AL536_10490, AL536_11630.
- 3-Oxoacyl-[acyl-carrier protein] <=> (3R)-3-Hydroxyacyl-[acyl-carrier protein]. (3R)-3-Hydroxyacyl-[acyl-carrier protein] + NADP+ <=> 3-Oxoacyl-[acyl-carrier protein] + NADPH + H+ (R02767, EC 1.1.1.100). Catalysed by 3-oxoacyl-[acyl-carrier protein] reductase: AL536_05180, fabG, AL536_10480, AL536_11635.
- (3R)-3-Hydroxyacyl-[acyl-carrier protein] <=> trans-2,3-Dehydroacyl-[acyl-carrier protein]. (3R)-3-Hydroxyacyl-[acyl-carrier protein] <=> trans-2,3-Dehydroacyl-[acyl-carrier protein] + H2O (R10208, EC 4.2.1.59). Catalysed by 3-hydroxyacyl-[acyl-carrier protein] dehydratase / trans-2-decenoyl-[acyl-carrier protein] isomerase: AL536_13630; 3-hydroxyacyl-[acyl-carrier-protein] dehydratase: fabZ.
- trans-2,3-Dehydroacyl-[acyl-carrier protein] <=> Acyl-[acyl-carrier protein]. Acyl-[acyl-carrier protein] + NAD+ <=> trans-2,3-Dehydroacyl-[acyl-carrier protein] + NADH + H+ (R01403, EC 1.3.1.9). Catalysed by enoyl-[acyl-carrier protein] reductase / trans-2-enoyl-CoA reductase (NAD+): AL536_01930, AL536_15045.
- Hexadecanoyl-[acp] + Malonyl-[acyl-carrier protein] => 3-Oxostearoyl-[acp]. Hexadecanoyl-[acp] + Malonyl-[acyl-carrier protein] <=> 3-Oxostearoyl-[acp] + Acyl-carrier protein + CO2 (R07762, EC 2.3.1.179, 2.3.1.41). Catalysed by 3-oxoacyl-[acyl-carrier-protein] synthase I: AL536_09930, AL536_11645; 3-oxoacyl-[acyl-carrier-protein] synthase II: AL536_10490, AL536_11630.
- 3-Oxostearoyl-[acp] <=> (3R)-3-Hydroxyoctadecanoyl-[acyl-carrier protein]. 3-Oxostearoyl-[acp] + NADPH + H+ <=> (3R)-3-Hydroxyoctadecanoyl-[acyl-carrier protein] + NADP+ (R07763, EC 1.1.1.100). Catalysed by 3-oxoacyl-[acyl-carrier protein] reductase: AL536_05180, fabG, AL536_10480, AL536_11635.
- (3R)-3-Hydroxyoctadecanoyl-[acyl-carrier protein] <=> (2E)-Octadecenoyl-[acp]. (3R)-3-Hydroxyoctadecanoyl-[acyl-carrier protein] <=> (2E)-Octadecenoyl-[acp] + H2O (R07764, EC 2.3.1.-, 4.2.1.-). Catalysed by 3-hydroxyacyl-[acyl-carrier-protein] dehydratase: fabZ.
- trans-Dec-2-enoyl-[acp] <=> cis-Dec-3-enoyl-[acp] (R07639, EC 5.3.3.14). Catalysed by 3-hydroxyacyl-[acyl-carrier protein] dehydratase / trans-2-decenoyl-[acyl-carrier protein] isomerase: AL536_13630.
- Long-chain fatty acid => Long-chain acyl-CoA. ATP + Long-chain fatty acid + CoA <=> AMP + Diphosphate + Long-chain acyl-CoA (R00390, EC 6.2.1.3). Catalysed by long-chain-fatty-acid---CoA ligase: AL536_01420, AL536_07875, AL536_15730.

Modules complete in this genome
- beta-Oxidation, acyl-CoA synthesis (M00086)
- Fatty acid biosynthesis, initiation (M00082)
- Fatty acid biosynthesis, elongation (M00083)
